Chlorophyll biosynthesis in Cylindrospermopsis curvispora GIHE-G1

Class: Porphyrin-containing compound metabolism. Proteins placed by automatic annotation (unreviewed entries).

Member: magnesium chelatase (EC 6.6.1.1). Genes: bchI (IAR63_06335, A0A7H0F3L6), bchD (IAR63_08720, A0A7H0F4R4)
  protoporphyrin IX + Mg(2+) + ATP + H2O = Mg-protoporphyrin IX + ADP + phosphate + 3 H(+) [RHEA:13961]
Other members. Genes: IAR63_04795 (A0A7H0F2V4)
